Organism: Mongoliibacter ruber. Proteins placed by automatic annotation (unreviewed entries).

Sub-pathway: NH(3) and pyruvate from L-alanine
Step 1 of 1: alanine dehydrogenase (EC 1.4.1.1). Genes: CLW00_105126 (A0A2T0WMT9)
  L-alanine + NAD(+) + H2O = pyruvate + NH4(+) + NADH + H(+) [RHEA:18405]

Pathway: L-alanine degradation via dehydrogenase pathway (amino-acid degradation) in Mongoliibacter ruber.
